FoF1-type ATP synthase in Candidatus Nitrosoglobus terrae TAO100

Genome GCF_002356115.1 (Gammaproteobacteria); 8 of 12 orthologous groups present.

- AtpA, FoF1-type ATP synthase, alpha subunit (COG0056; EC 7.1.2.2): TAO_RS09415 (WP_096527664.1, 515 aa)
  ATP + H2O + 4 H(+)(in) = ADP + phosphate + 5 H(+)(out)
- AtpD, FoF1-type ATP synthase, beta subunit (COG0055; EC 7.1.2.2): TAO_RS09405 (WP_096527662.1, 458 aa)
  ATP + H2O + 4 H(+)(in) = ADP + phosphate + 5 H(+)(out)
- AtpG, FoF1-type ATP synthase, gamma subunit (COG0224; EC 7.1.2.2): TAO_RS09410 (WP_096527663.1, 287 aa)
  ATP + H2O + 4 H(+)(in) = ADP + phosphate + 5 H(+)(out)
- AtpH, FoF1-type ATP synthase, delta subunit (COG0712; EC 7.1.2.2): TAO_RS09420 (WP_096527665.1, 179 aa)
  ATP + H2O + 4 H(+)(in) = ADP + phosphate + 5 H(+)(out)
- AtpC, FoF1-type ATP synthase, epsilon subunit (COG0355; EC 7.1.2.2): TAO_RS09400 (WP_096527661.1, 143 aa)
  ATP + H2O + 4 H(+)(in) = ADP + phosphate + 5 H(+)(out)
- AtpB, FoF1-type ATP synthase, membrane subunit a (COG0356; EC 7.1.2.2): TAO_RS09435 (WP_096527668.1, 267 aa)
  ATP + H2O + 4 H(+)(in) = ADP + phosphate + 5 H(+)(out)
- AtpF, FoF1-type ATP synthase, membrane subunit b or b' (COG0711; EC 7.1.2.2): TAO_RS09425 (WP_096527666.1, 156 aa)
  ATP + H2O + 4 H(+)(in) = ADP + phosphate + 5 H(+)(out)
- AtpE, FoF1-type ATP synthase, membrane subunit c/Archaeal/vacuolar-type H+-ATPase, subunit K (COG0636; EC 7.1.2.2): TAO_RS09430 (WP_096527667.1, 94 aa)
  ATP + H2O + 4 H(+)(in) = ADP + phosphate + 5 H(+)(out)
Not found in this genome: AtpI (COG3312), AtpZ (COG5336), Atp1 (COG5756), AtpR (COG5757)
